A KEGG organism pathway
Organism: Haloferax larsenii (Prokaryotes > Archaea > Methanobacteriota > Haloferax)
Genes are placed on KEGG's reference pathway by orthology. The organism may not use every step.

[Reactions]
- trans,trans-Farnesyl diphosphate => Presqualene diphosphate. 2 trans,trans-Farnesyl diphosphate <=> Diphosphate + Presqualene diphosphate (R00702, EC 2.5.1.21). Catalysed by farnesyl-diphosphate farnesyltransferase: KU306_10410.
- Presqualene diphosphate => Squalene. Presqualene diphosphate + NADPH + H+ <=> Diphosphate + Squalene + NADP+ (R02872, EC 2.5.1.21). Catalysed by farnesyl-diphosphate farnesyltransferase: KU306_10410.

The pathway described above: Sesquiterpenoid and triterpenoid biosynthesis - Haloferax larsenii
KEGG pathway hls00909
Class: Metabolism > Metabolism of terpenoids and polyketides
